One subsystem of 1206741.4 (emmamglass/ProbioticsAndWomensHealth), a genome-scale metabolic model of Nocardia concava NBRC 100430: 9 reactions and 8 genes.
The model file names no subsystems; reactions are grouped by the subsystem or pathway that their identifiers have in BiGG, VMH, KEGG or MetaCyc, so a group may be only a fragment of its pathway.
The model names genes by KEGG entries, such as msa:Mycsm_04325. These are probably homologs, not this organism's own genes.

1. S-adenosyl-L-methionine:pretetramid C-methyltransferase, EC 2.1.1.-, 2.1.1.M31
   1,3,10,11,12-pentahydroxytetracene-2-carboxamide + S-Adenosyl-L-methionine → 6-Methylpretetramide + S-Adenosyl-homocysteine + H+  (cytosol)
   Genes: msa:Mycsm_04325

2. R09190, EC 1.14.-.-
   2 NADPH + 2 O2 + H+ + 6-Methylpretetramide → 2 H2O + 2 NADP + 4-Dedimethylamino-4-oxo-anhydrotetracycline  (cytosol)
   Genes: sgs:AVL59_46185

3. 6-methylpretetramide,NADPH:oxygen oxidoreductase (4-hydroxylating), EC 1.14.-.-, 1.14.13.232
   NADPH + O2 + H+ + 6-Methylpretetramide → H2O + NADP + 4-Hydroxy-6-methylpretetramide  (cytosol)
   Genes: sbh:SBI_06856

4. 4-hydroxy-6-methylpretetramide,NADPH:oxygen oxidoreductase(12a-hydroxylating), EC 1.14.-.-, 1.14.13.233
   4-Hydroxy-6-methylpretetramide + NADPH + O2 → 4-Dedimethylamino-4-oxo-anhydrotetracycline + H2O + NADP  (cytosol)
   Genes: sgs:AVL59_46185

5. R09192
   (1S,4aS,11R,12R,12aR)-3-carbamoyl-1-(dimethylazaniumyl)-4a,7,11,12-tetrahydroxy-11-methyl-4,5,6-trioxo-1,4,4a,5,6,11,12,12a-octahydrotetracen-2-olate + NADPH + H+ ⇌ Oxytetracycline + NADP  (cytosol)
   Genes: kau:B6264_18540 or ag:AAZ78341

6. anhydrochlortetracycline,NADPH:oxygen oxidoreductase (6-hydroxylating), EC 1.14.13.38
   Anhydro-7-chlorotetracycline + NADPH + O2 + H+ → 5a,11a-Dehydro-7-chlorotetracycline + H2O + NADP  (cytosol)
   Genes: ag:AAZ78342

7. anhydrotetracycline,NADPH:oxygen oxidoreductase (6-hydroxylating), EC 1.14.13.38
   Anhydrotetracycline + NADPH + O2 + H+ → 12-Dehydrotetracycline + H2O + NADP  (cytosol)
   Genes: ag:AAZ78342

8. rxn03758
   12-Dehydrotetracycline + NADPH + H+ ⇌ Tetracycline + NADP  (cytosol)
   Genes: kau:B6264_18540 or ag:AAZ78341

9. rxn07132, EC 1.1.1.-
   18-Carbamoyl-3,5,7,9,11,13,15,17-octaoxo-octadecanoyl-[acp] + NADH + H+ ⇌ 18-Carbamoyl-9-hydroxy-3,5,7,11,13,15,17-octaoxo-octadecanoyl-[acp] + NAD  (cytosol)
   Genes: mau:Micau_4010 or msao:MYCSP_12660

Genes: msa:Mycsm_04325, kau:B6264_18540, ag:AAZ78341, ag:AAZ78342, mau:Micau_4010, msao:MYCSP_12660, sgs:AVL59_46185, sbh:SBI_06856

Subsystem: Tetracycline biosynthesis